Organism: Marchantia polymorpha
Source: MapMan bin assignment (PLAZA 5.0)

Genes assigned to this bin (1):
- Mapoly0027s0011

MapMan bin: Protein biosynthesis > organelle machinery > plastidial ribosome > large ribosomal subunit proteome > component psRPL27
Identifier: 17.7.2.1.23
Parent bin: Protein biosynthesis > organelle machinery > plastidial ribosome > large ribosomal subunit proteome
